Carbohydrate metabolism > starch metabolism > biosynthesis > starch synthase activities > starch synthase (SSIV)
Cucumis sativus L., MapMan bin assignment (PLAZA 5.0)

Identifier: 3.2.2.4.4
Parent bin: Carbohydrate metabolism > starch metabolism > biosynthesis > starch synthase activities

Genes assigned to this bin (1):
- CsaV3_6G051510
